Pathway: Spliceosome - Numida meleagris (helmeted guineafowl)
KEGG pathway nmel03040
Organism: Numida meleagris (helmeted guineafowl) (Eukaryotes > Animals > Birds > Galliformes)
The steps and any description are KEGG's general ones. This genome's genes are matched to them by orthology.
Class: Genetic Information Processing > Transcription

[Genes]
U2AF1 (110403482): splicing factor U2AF 35 kDa subunit isoform X1 [K12836]
U2AF2 (110391340): splicing factor U2AF 65 kDa subunit [K12837]
DDX46 (110405346): probable ATP-dependent RNA helicase DDX46 [K12811; EC 5.6.2.7]
DDX23 (110390472): probable ATP-dependent RNA helicase DDX23 [K12858; EC 5.6.2.7]
SNRNP200 (110387115): U5 small nuclear ribonucleoprotein 200 kDa helicase [K12854; EC 5.6.2.6]
EFTUD2 (110388455): 116 kDa U5 small nuclear ribonucleoprotein component [K12852]
CWC25 (110388677): pre-mRNA-splicing factor CWC25 homolog [K28450]
YJU2 (110388967): coiled-coil domain-containing protein 94 [K28527]
DHX38 (110404150): pre-mRNA-splicing factor ATP-dependent RNA helicase PRP16 [K12815; EC 5.6.2.6]
CDC40 (110396104): pre-mRNA-processing factor 17 [K12816]
PRPF18 (110392275): pre-mRNA-splicing factor 18 [K12817]
SLU7 (110405301): pre-mRNA-splicing factor SLU7 isoform X1 [K12819]
DHX8 (110388624): ATP-dependent RNA helicase DHX8 [K12818; EC 5.6.2.6]
DHX15 (110397689): pre-mRNA-splicing factor ATP-dependent RNA helicase DHX15 isoform X1 [K12820; EC 5.6.2.6]
SNRPB (110408133): small nuclear ribonucleoprotein-associated proteins [K11086]
SNRPD1 (110393130): small nuclear ribonucleoprotein Sm D1 isoform X1 [K11087]
SNRPD3 (110406407): small nuclear ribonucleoprotein Sm D3 [K11088]
SNRPE (110388092): small nuclear ribonucleoprotein E [K11097]
SNRPF (110396178): small nuclear ribonucleoprotein F [K11098]
SNRPG (110387149): small nuclear ribonucleoprotein G [K11099]
SNRPC (110388300): U1 small nuclear ribonucleoprotein [K11095]
